A KEGG organism pathway
Organism: Streptomyces viridosporus (Prokaryotes > Bacteria > Actinomycetota > Streptomyces)
Derived from the reference map by orthology, which does not show that the pathway is active here.

Genes:
* ssb (CP969_03030): single-stranded DNA-binding protein [K03111]
* CP969_14645: single-stranded DNA-binding protein [K03111]
* ssb (CP969_19770): single-stranded DNA-binding protein [K03111]
* recF (CP969_19930): DNA replication/repair protein RecF [K03629]
* recO (CP969_13665): DNA repair protein RecO [K03584]
* recR (CP969_21110): recombination protein RecR [K06187]
* recA (CP969_27730): recombinase RecA [K03553]
* recA (CP969_03040): recombinase RecA [K03553]
* polA (CP969_11100): DNA polymerase I [K02335; EC 2.7.7.7]
* ruvA (CP969_08530): Holliday junction branch migration protein RuvA [K03550]
* ruvB (CP969_03010): Holliday junction branch migration DNA helicase RuvB [K03551; EC 5.6.2.4]
* ruvB (CP969_08525): Holliday junction branch migration DNA helicase RuvB [K03551; EC 5.6.2.4]
* ruvC (CP969_08535): crossover junction endodeoxyribonuclease RuvC [K01159; EC 3.1.21.10]
* recG (CP969_26915): ATP-dependent DNA helicase RecG [K03655; EC 5.6.2.4]
* CP969_12615: transcriptional regulator [K03655; EC 5.6.2.4]
* CP969_14855: ATP-dependent RecD-like DNA helicase [K03581; EC 3.1.11.5]
* CP969_11400: DNA polymerase III subunit alpha [K02337; EC 2.7.7.7]
* CP969_19920: DNA polymerase III subunit beta [K02338; EC 2.7.7.7]
* CP969_19200: DNA polymerase III subunit gamma and tau [K02343; EC 2.7.7.7]
* holA (CP969_13910): DNA polymerase III subunit delta [K02340; EC 2.7.7.7]
* CP969_21630: DNA polymerase III subunit delta' [K02341; EC 2.7.7.7]
* CP969_29455: 3'-5' exonuclease [K02342; EC 2.7.7.7]
* CP969_30195: DNA polymerase III [K02342; EC 2.7.7.7]
* CP969_08605: 3'-5' exonuclease [K02342; EC 2.7.7.7]
* CP969_10135: DEDDh family exonuclease [K02342; EC 2.7.7.7]
* CP969_08310: primosomal protein N' [K04066; EC 5.6.2.4]

This pathway is Homologous recombination - Streptomyces viridosporus.
KEGG pathway svd03440
Class: Genetic Information Processing > Replication and repair
